Organism: Natronobacterium haloterrestre. Proteins placed by automatic annotation (unreviewed entries).

Sub-pathway: 5-aminolevulinate from L-glutamyl-tRNA(Glu)
Step 1 of 2: glutamyl-tRNA reductase (EC 1.2.1.70). Genes: hemA (SAMN05444422_102382, A0A1I1ED44), hemA (SAMN05444422_107178, A0A1I1IHK3)
  (S)-4-amino-5-oxopentanoate + tRNA(Glu) + NADP(+) = L-glutamyl-tRNA(Glu) + NADPH + H(+) [RHEA:12344]
Step 2 of 2: glutamate-1-semialdehyde 2,1-aminomutase (EC 5.4.3.8). Genes: hemL (SAMN05444422_106161, A0A1I1HTT3)
  (S)-4-amino-5-oxopentanoate = 5-aminolevulinate [RHEA:14265]

Sub-pathway: coproporphyrinogen-III from 5-aminolevulinate
Step 1 of 4: porphobilinogen synthase (EC 4.2.1.24). Genes: SAMN05444422_106164 (A0A1I1HU62)
  2 5-aminolevulinate = porphobilinogen + 2 H2O + H(+) [RHEA:24064]
Step 4 of 4: uroporphyrinogen decarboxylase (EC 4.1.1.37). Genes: hemE (SAMN05444422_107122, A0A1I1IED0)
  uroporphyrinogen III + 4 H(+) = coproporphyrinogen III + 4 CO2 [RHEA:19865]

Pathway: protoporphyrin-IX biosynthesis (porphyrin-containing compound metabolism) in Natronobacterium haloterrestre.
